Organism: Quisquiliibacterium transsilvanicum. Proteins placed by automatic annotation (unreviewed entries).

Member: methylisocitrate lyase (EC 4.1.3.30). Genes: prpB (HNQ70_000587, A0A7W8HEV0)
  (2S,3R)-3-hydroxybutane-1,2,3-tricarboxylate = pyruvate + succinate [RHEA:16809]

Pathway: propanoate degradation (organic acid metabolism) in Quisquiliibacterium transsilvanicum.
